Organism: Pisum sativum
Source: MapMan bin assignment (PLAZA 5.0)

Genes assigned to this bin (1):
- Psat3g144240

MapMan bin: Coenzyme metabolism > coenzyme A biosynthesis > pantothenate biosynthesis > pantoate:beta-alanine ligase
Identifier: 7.4.1.2
Parent bin: Coenzyme metabolism > coenzyme A biosynthesis > pantothenate biosynthesis
